Protein biosynthesis > organelle machinery > plastidial ribosome biogenesis > large ribosomal subunit proteome > component uL6c
Zea mays, MapMan bin assignment (MapMan store resource 537)

Identifier: 17.6.2.2.6
Parent bin: Protein biosynthesis > organelle machinery > plastidial ribosome biogenesis > large ribosomal subunit proteome

Genes assigned to this bin (2):
- LOC100282171 (50S ribosomal protein L6, chloroplastic-like)
- LOC100285964 (50S ribosomal protein L6, chloroplastic-like)
